EMBL GEMs Oceanospirillum maris DSM 6286: Murein Biosynthesis
Organism: Oceanospirillum maris DSM 6286
11 reactions and 6 genes.
The model file names no subsystems; reactions are grouped by the subsystem or pathway that their identifiers have in BiGG, VMH, KEGG or MetaCyc, so a group may be only a fragment of its pathway.

- H2O + Two linked disacharide pentapeptide and tripeptide murein units (uncrosslinked, middle of chain) → D-Alanine + Two linked disacharide tetrapeptide and tripeptide murein units (uncrosslinked, middle of chain) in the periplasm. Murein D,D-carboxypeptidase (murein5p3p) (periplasm) (EC 3.4.16.4), encoded by WP_028304939.1.
- H2O + Two linked disacharide tetrapeptide and tripeptide murein units (uncrosslinked, middle of chain) → D-Alanine + Two linked disacharide tripeptide murein units (uncrosslinked, middle of chain) in the periplasm. Murein L,D-carboxypeptidase (murein4p3p) (periplasm) (EC 3.4.17.13), no gene assigned.
- 2 Undecaprenyl-diphospho-N-acetylmuramoyl-(N-acetylglucosamine)-L-ala-D-glu-meso-2,6-diaminopimeloyl-D-ala-D-ala [cytosol] → 2 H+ [cytosol] + 2 Undecaprenyl diphosphate [cytosol] + Two linked disacharide pentapeptide murein units (uncrosslinked, middle of chain) [periplasm]. Murein polymerizing transglycosylase, encoded by WP_028304492.1 or WP_036591031.1 or (WP_028303700.1 and WP_028304492.1) or (WP_028303700.1 and WP_036591031.1).
- Two linked disacharide pentapeptide murein units (uncrosslinked, middle of chain) → D-Alanine + Two disacharide linked murein units, pentapeptide crosslinked tetrapeptide (A2pm->D-ala) (middle of chain) in the periplasm. Murein crosslinking transpeptidase 1A:(A2pm->D-ala) (periplasm), encoded by WP_028304492.1 or WP_028304903.1 or WP_028304936.1.
- H2O + Two disacharide linked murein units, pentapeptide crosslinked tetrapeptide (A2pm->D-ala) (middle of chain) → D-Alanine + Two disacharide linked murein units, tetrapeptide corsslinked tetrapeptide (A2pm->D-ala) (middle of chain) in the periplasm. Murein D,D-carboxypeptidase (murein5px4p) (periplasm) (EC 3.4.16.4), encoded by WP_028304939.1.
- Two linked disacharide pentapeptide murein units (uncrosslinked, middle of chain) → D-Alanyl-D-alanine + Two disacharide linked murein units, pentapeptide corsslinked tripeptide (A2pm->A2pm) (middle of chain) in the periplasm. Murein crosslinking transpeptidase 1B:(A2pm->A2pm) (periplasm), encoded by WP_028304492.1.
- H2O + Two linked disacharide pentapeptide murein units (uncrosslinked, middle of chain) → D-Alanine + Two linked disacharide pentapeptide and tetrapeptide murein units (uncrosslinked, middle of chain) in the periplasm. Murein D,D-carboxypeptidase (murein5p5p) (periplasm) (EC 3.4.16.4), encoded by WP_028304939.1.
- H2O + Two linked disacharide pentapeptide and tetrapeptide murein units (uncrosslinked, middle of chain) → D-Alanine + Two linked disacharide tetrapeptide murein units (uncrosslinked, middle of chain) in the periplasm. Murein D,D-carboxypeptidase (murein5p4p) (periplasm) (EC 3.4.16.4), encoded by WP_028304939.1.
- Undecaprenyl-diphospho-N-acetylmuramoyl-(N-acetylglucosamine)-L-ala-D-glu-meso-2,6-diaminopimeloyl-D-ala-D-ala [cytosol] + Two linked disacharide pentapeptide murein units (uncrosslinked, middle of chain) [periplasm] → H+ [cytosol] + Undecaprenyl diphosphate [cytosol] + Three linked disacharide pentapeptide murein units (uncrosslinked, middle of chain) [periplasm]. Murein polymerizing transglycosylase 2 (three linked units), encoded by WP_028304492.1 or WP_036591031.1 or (WP_028303700.1 and WP_028304492.1) or (WP_028303700.1 and WP_036591031.1).
- Three linked disacharide pentapeptide murein units (uncrosslinked, middle of chain) → 2 D-Alanine + Three disacharide linked murein units (pentapeptide crosslinked tetrapeptide (A2pm->D-ala) tetrapeptide corsslinked tetrapeptide (A2pm->D-ala)) (middle of chain) in the periplasm. Murein crosslinking transpeptidase 1A:(A2pm->D-ala) (periplasm), encoded by WP_028304492.1 or WP_028304903.1 or WP_028304936.1.
- H2O + Three disacharide linked murein units (pentapeptide crosslinked tetrapeptide (A2pm->D-ala) tetrapeptide corsslinked tetrapeptide (A2pm->D-ala)) (middle of chain) → D-Alanine + Three disacharide linked murein units (tetrapeptide crosslinked tetrapeptide (A2pm->D-ala) & tetrapeptide corsslinked tetrapeptide (A2pm->D-ala)) (middle of chain) in the periplasm. Murein D,D-carboxypeptidase (murein5px4px4p) (periplasm) (EC 3.4.16.4), encoded by WP_028304939.1.